Amino acid metabolism > degradation > arginine > urease
Spirodela polyrhiza, MapMan bin assignment (PLAZA 5.0)

Identifier: 4.2.1.2
Parent bin: Amino acid metabolism > degradation > arginine

Genes assigned to this bin (1):
- Spipo4G0066700
